One subsystem of Gut microbiome atlas model msp_1508, a genome-scale metabolic model of unclassified Ruminococcaceae (metagenomic species pangenome msp_1508): 6 reactions.
The model file names no subsystems; reactions are grouped by the subsystem or pathway that their identifiers have in BiGG, VMH, KEGG or MetaCyc, so a group may be only a fragment of its pathway.

reaction | equation | compartment | EC | gene rule | PMID
Selenomethionine methanethiol-lyase (deaminating) | H2O + Selenomethionine <-> NH3 + 2-Oxobutyrate + Methaneselenol | cytosol | 4.4.1.11 | - | -
ATP:sulfate adenylyltransferase | ATP + Selenate <-> PPi + Adenylylselenate | cytosol | 2.7.7.4 | - | -
O-Succinyl-L-homoserine succinate-lyase (adding cysteine) | Selenocysteine + O-Succinylhomoserine <-> Succinate + H+ + Selenocystathionine | cytosol | 2.5.1.48 | - | -
Selenocystathionine L-homocysteine-lyase (deaminating) | H2O + Selenocystathionine -> NH3 + Pyruvate + Selenohomocysteine | cytosol | 4.4.1.8 | - | -
O-Phosphorylhomoserine succinate-lyase (adding cysteine) | Selenocysteine + O-Phosphorylhomoserine <-> Phosphate + H+ + Selenocystathionine | cytosol | 2.5.1.48 | - | -
Hydrogen selenide:NADP+ oxidoreductase | 3 NADPH + 3 H+ + Selenite -> 3 H2O + 3 NADP + Selenide | cytosol | 1.8.1.- | - | -

Subsystem: Selenocompound metabolism